Organism: Trichlorobacter thiogenes. Proteins placed by automatic annotation (unreviewed entries).

Sub-pathway: dimethylallyl diphosphate from (2E)-4-hydroxy-3-methylbutenyl diphosphate
Step 1 of 1: 4-hydroxy-3-methylbut-2-enyl diphosphate reductase (EC 1.17.7.4). Genes: ispH (SAMN02745119_02160, A0A1T4PYI6)
  isopentenyl diphosphate + 2 oxidized [2Fe-2S]-[ferredoxin] + H2O = (2E)-4-hydroxy-3-methylbut-2-enyl diphosphate + 2 reduced [2Fe-2S]-[ferredoxin] + 2 H(+) [RHEA:24488]
  dimethylallyl diphosphate + 2 oxidized [2Fe-2S]-[ferredoxin] + H2O = (2E)-4-hydroxy-3-methylbut-2-enyl diphosphate + 2 reduced [2Fe-2S]-[ferredoxin] + 2 H(+) [RHEA:24825]

Pathway: dimethylallyl diphosphate biosynthesis (isoprenoid biosynthesis) in Trichlorobacter thiogenes.
